# Endocytosis - Augochlora pura
KEGG pathway apur04144
Organism: Augochlora pura (Eukaryotes > Animals > Insects > Hymenoptera)
Derived from the reference map by orthology, which does not show that the pathway is active here.
Only part of this genome's gene assignments is listed here.
Class: Cellular Processes > Transport and catabolism

Interactions and regulation (reference wiring, genes placed by orthology)
- Key: -> activation, -| inhibition, => induced expression, =| repressed expression, --- binding, -+- dissociation, ..> indirect effect, -/- lost interaction, ... state change.
- Babo phosphorylates Smox
- Endob --- Egfr
- Lqf --- Egfr
- 144478916 [TRAF6] ubiquitinates Egfr
- Rip11 --- Rab11
- Chmp1 --- Vps2

Genes
- Pip5k59b (144476451): 1-phosphatidylinositol-4-phosphate 5-kinase [K00889; EC 2.7.1.68]
- Shi (144474101): dynamin 1/3 [K01528; EC 3.6.5.5]
- 144478916: TNF receptor-associated factor 6 [K03175; EC 2.3.2.27]
- Hsc70-4 (144470795): heat shock 70kDa protein 1/6/8 [K03283]
- Egfr (144473272): epidermal growth factor receptor [K04361; EC 2.7.10.1]
- Krz (144478459): beta-arrestin [K04439]
- Rho1 (144476430): Ras homolog gene family, member A [K04513]
- Chc (144472594): clathrin heavy chain [K04646]
- Babo (144478357): TGF-beta receptor type-1 [K04674; EC 2.7.11.30]
- Arpc5 (144474274): actin related protein 2/3 complex, subunit 5 [K05754]
- Arpc4 (144474798): actin related protein 2/3 complex, subunit 4 [K05755]
- Arpc3a (144470135): actin related protein 2/3 complex, subunit 3 [K05756]
- Arpc1 (144472216): actin related protein 2/3 complex, subunit 1A/1B [K05757]
- Arpc2 (144471147): actin related protein 2/3 complex, subunit 2 [K05758]
- Apkc (144471176): atypical protein kinase C iota type [K06069; EC 2.7.11.13]
- Par-6 (144478255): partitioning defective protein 6 [K06093]
- Rab5 (144473830): Ras-related protein Rab-5B [K07888]
- Rab7 (144471570): Ras-related protein Rab-7A [K07897; EC 3.6.5.2]
- Rab8 (144472917): Ras-related protein Rab-8A [K07901]
- Rab10 (144470717): Ras-related protein Rab-10 [K07903]
- Rab11 (144472277): Ras-related protein Rab-11A [K07904]
- Arf79f (144472313): ADP-ribosylation factor 1/2 [K07937]
- Arf102f (144475064): ADP-ribosylation factor 4 [K07939]
- Arf51f (144475003): ADP-ribosylation factor 6 [K07941]
- Gprk2 (144478614): G protein-coupled receptor kinase [K08291; EC 2.7.11.16]
- Cpa (144468310): F-actin-capping protein subunit alpha [K10364]
- Cpb (144468594): F-actin-capping protein subunit beta [K10365]
- Khc (144475330): kinesin family member 5 (plus-end-directed kinesin ATPase) [K10396; EC 5.6.1.3]
- Endob (144468700): endophilin-B1 [K11248]
- Ap-2alpha (144478155): AP-2 complex subunit alpha [K11824]
- Ap-2mu (144478647): AP-2 complex subunit mu-1 [K11826]
- Ap-2sigma (144472470): AP-2 complex subunit sigma-1 [K11827]
- Hrs (144468578): hepatocyte growth factor-regulated tyrosine kinase substrate [K12182]
- Tsg101 (144473041): ESCRT-I complex subunit TSG101 [K12183]
- Vps28 (144469840): ESCRT-I complex subunit VPS28 [K12184]
- Vsp37a (144473734): ESCRT-I complex subunit VPS37 [K12185]
- Lsn (144472858): ESCRT-II complex subunit VPS22 [K12188]
- Vps25 (144469074): ESCRT-II complex subunit VPS25 [K12189]
- Vps36 (144476543): ESCRT-II complex subunit VPS36 [K12190]
- Vps2 (144476741): charged multivesicular body protein 2A [K12191]
- Chmp1 (144468358): charged multivesicular body protein 1 [K12197]
- Vps60 (144469943): charged multivesicular body protein 5 [K12198]
- Lqf (144471935): epsin [K12471]
- Vps45 (144475660): vacuolar protein sorting-associated protein 45 [K12479]
- Rbpn-5 (144475066): Rab GTPase-binding effector protein 1 [K12480]
- 144469897: RUN and FYVE domain-containing protein 1/2 [K12482]
- Rip11 (144473856): Rab11 family-interacting protein 1/2/5 [K12484]
- 144469625: stromal membrane-associated protein [K12486]
- Asap (144470985): Arf-GAP with SH3 domain, ANK repeat and PH domain-containing protein [K12488]
- Cenb1a (144467621): Arf-GAP with coiled-coil, ANK repeat and PH domain-containing protein [K12489]
- Ceng1a (144468939): Arf-GAP with GTPase, ANK repeat and PH domain-containing protein 1/3/4/5/6/9/11 [K12491]
- Efa6 (144478839): PH and SEC7 domain-containing protein [K12494]
- Siz (144469851): IQ motif and SEC7 domain-containing protein [K12495]
- 144469662: sorting nexin-4 [K17919]
- Step (144472293): cytohesin [K18441]
- Sec71 (144473864): brefeldin A-inhibited guanine nucleotide-exchange protein [K18442]
- Strump (144471137): WASH complex subunit 5 [K18464]
- Swip (144472725): WASH complex subunit 4 [K18465]
- Vps26 (144473162): vacuolar protein sorting-associated protein 26A/B [K18466]
- Vps29 (144470521): vacuolar protein sorting-associated protein 29 [K18467]
- 144476788: vacuolar protein sorting-associated protein 35 [K18468]
- Arp3 (144472716): actin-related protein 3 [K18584]
- 144476344: maspardin [K19367]
- Ist1 (144478002): vacuolar protein sorting-associated protein IST1 [K19476]
- Smox (144476416): mothers against decapentaplegic homolog 3 [K23605]
